Organism: Triticum aestivum
Source: MapMan bin assignment (PLAZA 5.0)

Genes assigned to this bin (12):
- LOC123111056 (nifU-like protein 1, chloroplastic)
- LOC123156612 (nifU-like protein 3, chloroplastic)
- LOC123092309 (nifU-like protein 1, chloroplastic)
- LOC123120068 (nifU-like protein 1, chloroplastic)
- LOC123086676 (nifU-like protein 2, chloroplastic)
- LOC123097647 (nifU-like protein 1, chloroplastic)
- LOC123085696 (nifU-like protein 1, chloroplastic)
- LOC123091299 (nifU-like protein 2, chloroplastic)
- LOC123164221 (nifU-like protein 3, chloroplastic)
- LOC123102812 (nifU-like protein 2, chloroplastic)
- LOC123096276 (nifU-like protein 2, chloroplastic)
- LOC123148763 (nifU-like protein 3, chloroplastic)

MapMan bin: Coenzyme metabolism > iron-sulfur cluster assembly machinery > plastidial SUF system > transfer phase > scaffold protein (NFU1/2/3)
Identifier: 7.11.1.2.2
Parent bin: Coenzyme metabolism > iron-sulfur cluster assembly machinery > plastidial SUF system > transfer phase
